Gluconeogenesis in Candidatus Nitrosoglobus terrae TAO100

Genome GCF_002356115.1 (Gammaproteobacteria); 2 of 6 orthologous groups present.

- Fbp, Fructose-1,6-bisphosphatase (COG0158; EC 3.1.3.11): TAO_RS00025 (WP_096526049.1, 336 aa)
- SuhB, Archaeal fructose-1,6-bisphosphatase (COG0483; EC 3.1.3.11): TAO_RS02935 (WP_096526542.1, 267 aa), TAO_RS04400 (WP_231910579.1, 266 aa)
Not found in this genome: PpsA (COG0574), PckA (COG1866), PckG (COG1274), FbpC (COG3855)
